Pathway: Biosynthesis of unsaturated fatty acids - Candidozyma auris
KEGG pathway caur01040
Organism: Candidozyma auris (Eukaryotes > Fungi > Ascomycetes > Pichiomycetes)
Genes are placed on KEGG's reference pathway by orthology. The organism may not use every step.
Class: Metabolism > Lipid metabolism

beta-Oxidation, peroxisome, VLCFA (module M00861, partly present)
Step 1: (6Z,9Z,12Z,15Z,18Z,21Z)-Tetracosahexaenoyl-CoA => (2E,6Z,9Z,12Z,15Z,18Z,21Z)-Tetracosaheptaenoyl-CoA. (6Z,9Z,12Z,15Z,18Z,21Z)-Tetracosahexaenoyl-CoA + Oxygen <=> (2E,6Z,9Z,12Z,15Z,18Z,21Z)-Tetracosaheptaenoyl-CoA + Hydrogen peroxide (R07934, EC 1.3.3.6). Catalysed by acyl-CoA oxidase: CJI96_0000202, CJI96_0000203, CJI96_0002161.
Step 2: (2E,6Z,9Z,12Z,15Z,18Z,21Z)-Tetracosaheptaenoyl-CoA => (3R,6Z,9Z,12Z,15Z,18Z,21Z)-3-Hydroxytetracosahexaenoyl-CoA. Reaction R07935. No gene is listed for this step.
Step 3: (3R,6Z,9Z,12Z,15Z,18Z,21Z)-3-Hydroxytetracosahexaenoyl-CoA => (6Z,9Z,12Z,15Z,18Z,21Z)-3-Oxotetracosahexaenoyl-CoA. Reaction R07936. No gene is listed for this step.
Step 4: (6Z,9Z,12Z,15Z,18Z,21Z)-3-Oxotetracosahexaenoyl-CoA => (4Z,7Z,10Z,13Z,16Z,19Z)-Docosahexaenoyl-CoA. (4Z,7Z,10Z,13Z,16Z,19Z)-Docosahexaenoyl-CoA + Acetyl-CoA <=> CoA + (6Z,9Z,12Z,15Z,18Z,21Z)-3-Oxotetracosahexaenoyl-CoA (R07937, EC 2.3.1.16). Catalysed by acetyl-CoA acyltransferase 1: CJI96_0003648.
Step 5: New starting compound: (6Z,9Z,12Z,15Z,18Z)-Tetracosapentaenoyl-CoA => (2E,6Z,9Z,12Z,15Z,18Z)-Tetracosahexaenoyl-CoA. (6Z,9Z,12Z,15Z,18Z)-Tetracosapentaenoyl-CoA + Oxygen <=> (2E,6Z,9Z,12Z,15Z,18Z)-Tetracosahexaenoyl-CoA + Hydrogen peroxide (R07950, EC 1.3.3.6). Catalysed by acyl-CoA oxidase: CJI96_0000202, CJI96_0000203, CJI96_0002161.
Step 6: (2E,6Z,9Z,12Z,15Z,18Z)-Tetracosahexaenoyl-CoA => (3R,6Z,9Z,12Z,15Z,18Z)-3-Hydroxytetracosapentaenoyl-CoA. Reaction R07951. No gene is listed for this step.
Step 7: (3R,6Z,9Z,12Z,15Z,18Z)-3-Hydroxytetracosapentaenoyl-CoA => (6Z,9Z,12Z,15Z,18Z)-3-Oxotetracosapentaenoyl-CoA. Reaction R07952. No gene is listed for this step.
Step 8: (6Z,9Z,12Z,15Z,18Z)-3-Oxotetracosapentaenoyl-CoA => (4Z,7Z,10Z,13Z,16Z)-Docosapentaenoyl-CoA. (4Z,7Z,10Z,13Z,16Z)-Docosapentaenoyl-CoA + Acetyl-CoA <=> CoA + (6Z,9Z,12Z,15Z,18Z)-3-Oxotetracosapentaenoyl-CoA (R07953, EC 2.3.1.16). Catalysed by acetyl-CoA acyltransferase 1: CJI96_0003648.

Further reactions
- Palmitoyl-CoA => 3-Oxostearoyl-CoA + CO2 + CoA. Malonyl-CoA + Palmitoyl-CoA <=> 3-Oxostearoyl-CoA + CoA + CO2 (R07758, EC 2.3.1.199). Catalysed by fatty acid elongase 2: CJI96_0002538; fatty acid elongase 3: CJI96_0003581.
- 3-Oxostearoyl-CoA + NADPH + H+ => NADP+ + 3-Hydroxyoctadecanoyl-CoA. 3-Oxostearoyl-CoA + NADPH + H+ <=> 3-Hydroxyoctadecanoyl-CoA + NADP+ (R07759, EC 1.1.1.330). Catalysed by 17beta-estradiol 17-dehydrogenase / very-long-chain 3-oxoacyl-CoA reductase: CJI96_0005054.
- 3-Hydroxyoctadecanoyl-CoA => (2E)-Octadecenoyl-CoA. 3-Hydroxyoctadecanoyl-CoA <=> (2E)-Octadecenoyl-CoA + H2O (R07760, EC 4.2.1.134). Catalysed by very-long-chain (3R)-3-hydroxyacyl-CoA dehydratase: CJI96_0004607, CJI96_0004608.
- NADPH + H+ + (2E)-Octadecenoyl-CoA => Stearoyl-CoA. (2E)-Octadecenoyl-CoA + NADPH + H+ <=> Stearoyl-CoA + NADP+ (R07761, EC 1.3.1.93). Catalysed by very-long-chain enoyl-CoA reductase: CJI96_0000802.
- Stearoyl-CoA => Oleoyl-CoA. Stearoyl-CoA + 2 Ferrocytochrome b5 + Oxygen + 2 H+ <=> Oleoyl-CoA + 2 Ferricytochrome b5 + 2 H2O (R02222, EC 1.14.19.1). Catalysed by stearoyl-CoA desaturase (Delta-9 desaturase): CJI96_0002145.
- Links Oleoyl-CoA and Linoleoyl-CoA. Oleoyl-CoA + 2 Ferrocytochrome b5 + Oxygen + 2 H+ <=> Linoleoyl-CoA + 2 Ferricytochrome b5 + 2 H2O (R11043, EC 1.14.19.6). Catalysed by omega-6 fatty acid desaturase / acyl-lipid omega-6 desaturase (Delta-12 desaturase): CJI96_0004561.
- Links Linoleoyl-CoA and (9Z,12Z,15Z)-Octadecatrienoyl-CoA. Linoleoyl-CoA + 2 Ferrocytochrome b5 + Oxygen + 2 H+ <=> (9Z,12Z,15Z)-Octadecatrienoyl-CoA + 2 Ferricytochrome b5 + 2 H2O (R12205, EC 1.14.19.-). Catalysed by omega-3 fatty acid desaturase (Delta-15 desaturase): CJI96_0005177.
- Palmitoyl-CoA => Palmitoleoyl-CoA. Palmitoyl-CoA + 2 Ferrocytochrome b5 + Oxygen + 2 H+ <=> Palmitoleoyl-CoA + 2 Ferricytochrome b5 + 2 H2O (R12173, EC 1.14.19.1). Catalysed by stearoyl-CoA desaturase (Delta-9 desaturase): CJI96_0002145.

Modules complete in this genome
- Fatty acid elongation in endoplasmic reticulum (M00415)
